Guanine degradation in Pleomorphomonas diazotrophica

Class: Purine metabolism. Proteins placed by automatic annotation (unreviewed entries).

Sub-pathway: xanthine from guanine
Step 1 of 1: guanine deaminase (EC 3.5.4.3). Genes: guaD (CXZ10_12380, A0A1I4SEV8)
  guanine + H2O + H(+) = xanthine + NH4(+) [RHEA:14665]
